Protein modification > hydroxylation
Triticum dicoccoides, MapMan bin assignment (PLAZA 5.0)

Identifier: 18.9
Parent bin: Protein modification
Child terms with annotated genes: Protein modification > hydroxylation > prolyl hydroxylase (18)

Protein modification > hydroxylation > prolyl hydroxylase (18):
TRIDC4AG002960, TRIDC2AG039600, LOC119318657, LOC119331005, TRIDC2BG042660, TRIDC1AG045490, TRIDC5AG064700, LOC119311914, LOC119325326, TRIDC3BG020870, TRIDC4BG048610, TRIDC1AG026030, TRIDC1BG051480, LOC119267582, TRIDC2AG064100, TRIDC5BG069570, LOC119267383, TRIDC1BG030960
